Organism: Actinoallomurus bryophytorum. Proteins placed by automatic annotation (unreviewed entries).

Sub-pathway: L-serine from 3-phospho-D-glycerate
Step 1 of 3: phosphoglycerate dehydrogenase (EC 1.1.1.95); 2-oxoglutarate reductase (EC 1.1.1.399). Genes: FB559_0833 (A0A543CEA4), FB559_4447 (A0A543CP02)
  (2R)-3-phosphoglycerate + NAD(+) = 3-phosphooxypyruvate + NADH + H(+) [RHEA:12641]
  (R)-2-hydroxyglutarate + NAD(+) = 2-oxoglutarate + NADH + H(+) [RHEA:49612]
Step 2 of 3: phosphoserine transaminase (EC 2.6.1.52). Genes: serC (FB559_1707, A0A543CGH5)
  O-phospho-L-serine + 2-oxoglutarate = 3-phosphooxypyruvate + L-glutamate [RHEA:14329]
  4-(phosphooxy)-L-threonine + 2-oxoglutarate = (R)-3-hydroxy-2-oxo-4-phosphooxybutanoate + L-glutamate [RHEA:16573]
Step 3 of 3: phosphoserine phosphatase (EC 3.1.3.3). Genes: FB559_2940 (A0A543CJZ1)
  O-phospho-D-serine + H2O = D-serine + phosphate [RHEA:24873]
  O-phospho-L-serine + H2O = L-serine + phosphate [RHEA:21208]

Pathway: L-serine biosynthesis (amino-acid biosynthesis) in Actinoallomurus bryophytorum.
